Organism: Pontivivens nitratireducens. Proteins placed by automatic annotation (unreviewed entries).

Sub-pathway: protein N(6)-(lipoyl)lysine from octanoyl-[acyl-carrier-protein]
Step 1 of 2: lipoyl(octanoyl) transferase (EC 2.3.1.181). Genes: lipB (G8E03_09800, A0A6G7VLX0)
  octanoyl-[ACP] + L-lysyl-[protein] = N(6)-octanoyl-L-lysyl-[protein] + holo-[ACP] + H(+) [RHEA:17665]
Step 2 of 2: lipoyl synthase (EC 2.8.1.8). Genes: lipA (G8E03_09675, A0A6G7VMD1)
  [[Fe-S] cluster scaffold protein carrying a second [4Fe-4S](2+) cluster] + N(6)-octanoyl-L-lysyl-[protein] + 2 oxidized [2Fe-2S]-[ferredoxin] + 2 S-adenosyl-L-methionine + 4 H(+) = [[Fe-S] cluster scaffold protein] + N(6)-[(R)-dihydrolipoyl]-L-lysyl-[protein] + 4 Fe(3+) + 2 hydrogen sulfide + 2 5'-deoxyadenosine + 2 L-methionine + 2 reduced [2Fe-2S]-[ferredoxin] [RHEA:16585]

Pathway: protein lipoylation via endogenous pathway (protein modification) in Pontivivens nitratireducens.
